Xanthomonas citri pv. citri DAR73886
====================================

Carbohydrate-active enzymes of this genome, by CAZy family (locus or protein name [GenBank protein]).
Taxonomy ID: 611301
Lineage: cellular organisms; Bacteria; Pseudomonadati; Pseudomonadota; Gammaproteobacteria; Lysobacterales; Lysobacteraceae; Xanthomonas; Xanthomonas citri group; Xanthomonas citri
Glycoside Hydrolases (GH) in 109 proteins; GlycosylTransferases (GT) in 51 proteins; Polysaccharide Lyases (PL) in 5 proteins; Carbohydrate Esterases (CE) in 7 proteins; Carbohydrate-Binding Modules (CBM) in 17 proteins

GH1 (1): H8Z71_02750 [QRD74450.1]
GH2 (5): H8Z71_06055 [QRD75032.1]; H8Z71_21685 [QRD73854.1]; H8Z71_04860 [QRD74830.1]; H8Z71_18110 [QRD73221.1]; H8Z71_14915 [QRD72667.1]
GH3 (6): H8Z71_14205 [QRD76092.1]; H8Z71_12515 [QRD72242.1]; H8Z71_06050 [QRD75031.1]; H8Z71_21595 [QRD73838.1]; H8Z71_14785 (NagZ) [QRD72642.1]; H8Z71_01855 [QRD74288.1]
GH4 (1): H8Z71_06025 [QRD75027.1]
GH5 (5): H8Z71_19920 [QRD73542.1]; H8Z71_12495 [QRD72238.1]; H8Z71_00140 [QRD73986.1]; H8Z71_00150 [QRD73987.1]; H8Z71_00160 [QRD73988.1]
GH5+CBM2 (1): H8Z71_18570 [QRD73306.1]
GH8 (1): H8Z71_03875 (BcsZ) [QRD74655.1]
GH9 (1): H8Z71_08845 [QRD75508.1]
GH10 (3): H8Z71_21705 [QRD73858.1]; H8Z71_21680 [QRD73853.1]; H8Z71_21695 [QRD73856.1]
GH13 (7): H8Z71_00605 [QRD74065.1]; H8Z71_17655 [QRD73140.1]; H8Z71_03985 [QRD74674.1]; H8Z71_19500 (TreY) [QRD73470.1]; H8Z71_08455 [QRD76018.1]; H8Z71_08425 [QRD75437.1]; H8Z71_00600 (TreS) [QRD74064.1]
GH15 (3): H8Z71_05390 [QRD74917.1]; H8Z71_15585 [QRD72785.1]; H8Z71_00930 [QRD74123.1]
GH16 (1): H8Z71_15035 [QRD72690.1]
GH18 (1): H8Z71_06065 [QRD75034.1]
GH19 (3): H8Z71_02455 [QRD75919.1]; H8Z71_08180 [QRD75400.1]; H8Z71_19310 [QRD73435.1]
GH20 (1): H8Z71_06060 [QRD75033.1]
GH23 (2): H8Z71_09175 [QRD75569.1]; H8Z71_03655 [QRD74614.1]
GH23+CBM50 (2): H8Z71_07790 [QRD75332.1]; H8Z71_16210 [QRD72890.1]
GH24 (1): H8Z71_16320 [QRD72904.1]
GH28 (2): H8Z71_18340 [QRD73264.1]; H8Z71_10055 [QRD75714.1]
GH29 (1): H8Z71_06070 [QRD75035.1]
GH29+CBMnc+CBMnc (1): H8Z71_14925 [QRD76100.1]
GH30 (1): H8Z71_15590 [QRD76111.1]
GH31 (1): H8Z71_12615 [QRD72260.1]
GH33 (1): H8Z71_05990 [QRD75021.1]
GH35 (4): H8Z71_12620 [QRD72261.1]; H8Z71_08745 [QRD75491.1]; H8Z71_06010 [QRD75024.1]; H8Z71_06040 [QRD75029.1]
GH37 (1): H8Z71_18615 (TreA) [QRD73312.1]
GH39 (1): H8Z71_01060 [QRD74145.1]
GH43 (2): H8Z71_21725 [QRD73862.1]; H8Z71_08780 [QRD75497.1]
GH43+CBM91 (4): H8Z71_21335 [QRD73794.1]; H8Z71_00550 [QRD74054.1]; H8Z71_15085 [QRD76103.1]; H8Z71_21590 [QRD76185.1]
GH51 (1): H8Z71_15025 [QRD72688.1]
GH53 (2): H8Z71_14910 [QRD72666.1]; H8Z71_18765 [QRD73337.1]
GH67 (1): H8Z71_21575 [QRD76184.1]
GH73 (1): H8Z71_11555 (FlgJ) [QRD72072.1]
GH74 (1): H8Z71_12630 [QRD72263.1]
GH77 (1): H8Z71_19505 [QRD73471.1]
GH84 (1): H8Z71_01570 [QRD74240.1]
GH89 (1): H8Z71_18105 [QRD73220.1]
GH92 (4): H8Z71_22230 [QRD73943.1]; H8Z71_04090 [QRD74693.1]; H8Z71_06015 [QRD75025.1]; H8Z71_15575 [QRD72783.1]
GH94 (1): H8Z71_21400 [QRD73805.1]
GH95 (1): H8Z71_12610 [QRD72259.1]
GH97 (2): H8Z71_08440 [QRD75439.1]; H8Z71_04855 [QRD74829.1]
GH98+CBM35 (1): H8Z71_17555 [QRD73122.1]
GH103 (3): H8Z71_05320 [QRD74906.1]; H8Z71_18335 (MltB) [QRD73263.1]; H8Z71_21920 [QRD73893.1]
GH108 (1): H8Z71_13480 [QRD72412.1]
GH113 (1): H8Z71_03845 [QRD74650.1]
GH115 (1): H8Z71_21395 [QRD73804.1]
GH121 (1): H8Z71_08775 [QRD75496.1]
GH125 (1): H8Z71_06020 [QRD75026.1]
GH144 (1): H8Z71_09735 [QRD75658.1]
GH146 (1): H8Z71_08795 [QRD75499.1]
GH158 (1): H8Z71_17675 [QRD73144.1]
GH186 (1): H8Z71_21860 [QRD73887.1]
GHnc (9): H8Z71_22755 [QRD76299.1]; H8Z71_19560 [QRD73481.1]; H8Z71_10765 [QRD75827.1]; H8Z71_08360 [QRD76014.1]; H8Z71_23010 [QRD76351.1]; H8Z71_22525 [QRD76262.1]; H8Z71_03290 [QRD75932.1]; H8Z71_15820 (MltG) [QRD72825.1]; H8Z71_18330 [QRD73262.1]
GT1 (2): H8Z71_01605 [QRD74246.1]; H8Z71_08605 [QRD75469.1]
GT2 (14): H8Z71_03865 (BcsA) [QRD74654.1]; H8Z71_15880 [QRD72836.1]; H8Z71_13010 [QRD72334.1]; H8Z71_03835 [QRD74649.1]; H8Z71_02895 [QRD74476.1]; H8Z71_01665 [QRD74257.1]; H8Z71_09310 [QRD75589.1]; H8Z71_08595 [QRD75467.1]; H8Z71_00900 [QRD74117.1]; H8Z71_02220 [QRD74359.1]; H8Z71_12415 (PgaC) [QRD72224.1]; H8Z71_06200 [QRD75058.1]; H8Z71_03825 [QRD74647.1]; H8Z71_18550 (MdoH) [QRD76143.1]
GT2+GT2 (1): H8Z71_11665 [QRD76055.1]
GT2+GTnc (1): H8Z71_05895 [QRD75005.1]
GT4 (9): H8Z71_12975 [QRD72327.1]; H8Z71_00225 [QRD75893.1]; H8Z71_02760 [QRD74451.1]; H8Z71_16450 [QRD72924.1]; H8Z71_08540 (GumH) [QRD75456.1]; H8Z71_04100 [QRD74695.1]; H8Z71_12980 [QRD72328.1]; H8Z71_00220 [QRD73999.1]; H8Z71_00250 [QRD74003.1]
GT5 (1): H8Z71_19520 (GlgA) [QRD73474.1]
GT9 (1): H8Z71_16170 [QRD72883.1]
GT19 (1): H8Z71_14405 (LpxB) [QRD72573.1]
GT20 (1): H8Z71_05385 (OtsA) [QRD74916.1]
GT25 (1): H8Z71_20585 [QRD73662.1]
GT26 (2): H8Z71_08565 [QRD75461.1]; H8Z71_00245 (fragment) [QRD75894.1]
GT28 (1): H8Z71_17740 (MurG) [QRD73156.1]
GT30 (1): H8Z71_04115 (WaaA) [QRD74698.1]
GT32 (1): H8Z71_08870 [QRD75513.1]
GT41 (1): H8Z71_16930 [QRD73008.1]
GT51 (4): H8Z71_15730 (PbpC) [QRD72808.1]; H8Z71_06195 (MtgA) [QRD75057.1]; H8Z71_05900 (MrcB) [QRD75006.1]; H8Z71_04505 [QRD74769.1]
GT70 (1): H8Z71_08555 [QRD75459.1]
GT94 (1): H8Z71_08545 [QRD75457.1]
GT119 (2): H8Z71_17745 (FtsW) [QRD73157.1]; H8Z71_18345 (RodA) [QRD73265.1]
GT121 (2): H8Z71_02215 [QRD74358.1]; H8Z71_04105 [QRD74696.1]
GTnc (2): H8Z71_03800 [QRD74642.1]; H8Z71_17990 [QRD73200.1]
PL1 (3): H8Z71_10045 (fragment) [QRD76038.1]; H8Z71_06525 [QRD75113.1]; H8Z71_03650 [QRD74613.1]
PL3 (1): H8Z71_06850 [QRD75173.1]
PL4 (1): H8Z71_03915 [QRD74662.1]
CE4 (1): H8Z71_20160 (PuuE) [QRD73584.1]
CE4+GH153 (1): H8Z71_12410 (PgaB) [QRD72223.1]
CE9 (1): H8Z71_18075 (NagA) [QRD73215.1]
CE11 (1): H8Z71_17710 [QRD73150.1]
CE12 (1): H8Z71_00525 [QRD74049.1]
CE20 (2): H8Z71_21580 [QRD73836.1]; H8Z71_12625 [QRD72262.1]
CBM48+GH13 (5): H8Z71_19510 (TreZ) [QRD73472.1]; H8Z71_19515 [QRD73473.1]; H8Z71_05165 (GlgX) [QRD74881.1]; H8Z71_00595 (GlgB) [QRD74063.1]; H8Z71_19490 (GlgX) [QRD73468.1]
CBM50 (3): H8Z71_01975 [QRD74312.1]; H8Z71_02190 [QRD74353.1]; H8Z71_12835 [QRD72300.1]